MapMan bin: Carbohydrate metabolism > sucrose metabolism > degradation > hexokinase
Species: Digitaria exilis
Database: MapMan bin assignment (PLAZA 5.0)
Identifier: 3.1.4.3
Parent bin: Carbohydrate metabolism > sucrose metabolism > degradation

Genes assigned to this bin (11):
Dexi3A01G0013620 Dexi5A01G0026530 Dexi3B01G0013870 Dexi3A01G0018570 Dexi5B01G0038240 Dexi5A01G0003480 Dexi5B01G0003530 Dexi5A01G0025510 Dexi5A01G0038350 Dexi3B01G0018990 Dexi5B01G0026760
